MapMan bin: Cellular respiration > oxidative phosphorylation > alternative NAD(P)H dehydrogenase activities
Species: Aquilegia oxysepala
Database: MapMan bin assignment (PLAZA 5.0)
Identifier: 2.4.2
Parent bin: Cellular respiration > oxidative phosphorylation
Child terms with annotated genes: Cellular respiration > oxidative phosphorylation > alternative NAD(P)H dehydrogenase activities > type-II NAD(P)H dehydrogenase activities (6); Cellular respiration > oxidative phosphorylation > alternative NAD(P)H dehydrogenase activities > alternative oxidase (AOx) (5); Cellular respiration > oxidative phosphorylation > alternative NAD(P)H dehydrogenase activities > mitochondrial uncoupling protein (PUMP) (2)

Cellular respiration > oxidative phosphorylation > alternative NAD(P)H dehydrogenase activities > type-II NAD(P)H dehydrogenase activities (6):
Aqoxy2G00862, Aqoxy1G02724, Aqoxy1G02727, Aqoxy6G00239, Aqoxy1G02680, Aqoxy1G03889

Cellular respiration > oxidative phosphorylation > alternative NAD(P)H dehydrogenase activities > alternative oxidase (AOx) (5):
Aqoxy3G02029, Aqoxy4G00776, Aqoxy5G01905, Aqoxy5G03141, Aqoxy132s001

Cellular respiration > oxidative phosphorylation > alternative NAD(P)H dehydrogenase activities > mitochondrial uncoupling protein (PUMP) (2):
Aqoxy4G00643 Aqoxy2G02378
